# Hrg
Organism: Rattus norvegicus (translated from human by orthology)
Identifier: A0A0G2K3G0

Regulation collected from pathway and interaction resources:
1. Binding partners, no direction known: Plg [HPRD, Wang; PMID 8478593]; Rchy1 [InnateDB, Lit-BM-17; PMID 21988832]; Rgs20 [HINT, HuRI; PMID 33961781]